Root gravitropism

Organism: Aegilops umbellulata
Source: Plant Reactome R-AUM-9928372; GO: gravitropism (GO:0009630)

Inferred computationally, by protein orthology, from the curated rice pathway; names of forms and residue numbers follow that pathway's proteins.

Parent pathway: Gravitropism under normal or artificial gravity environments
Child pathways:
- Starch biosynthesis
- Gravity sensing and statolith sedimentation
- Polar auxin transport
- Root angle formation: elongation and curvature response

Genes (sub-pathways included) (69): AeUmb.TA1851.r1.1UG0009810, AeUmb.TA1851.r1.1UG0014040, AeUmb.TA1851.r1.1UG0024060, AeUmb.TA1851.r1.1UG0030440, AeUmb.TA1851.r1.1UG0030910, AeUmb.TA1851.r1.1UG0034010, AeUmb.TA1851.r1.1UG0034930, AeUmb.TA1851.r1.2UG0008770, AeUmb.TA1851.r1.2UG0017360, AeUmb.TA1851.r1.2UG0023180, AeUmb.TA1851.r1.2UG0032400, AeUmb.TA1851.r1.2UG0039410, AeUmb.TA1851.r1.2UG0041630, AeUmb.TA1851.r1.2UG0048580, AeUmb.TA1851.r1.3UG0000110, AeUmb.TA1851.r1.3UG0014960, AeUmb.TA1851.r1.3UG0018240, AeUmb.TA1851.r1.3UG0024410, AeUmb.TA1851.r1.3UG0026220, AeUmb.TA1851.r1.3UG0043600, AeUmb.TA1851.r1.4UG0011080, AeUmb.TA1851.r1.4UG0014440, AeUmb.TA1851.r1.4UG0017990, AeUmb.TA1851.r1.4UG0023890, AeUmb.TA1851.r1.4UG0031390, AeUmb.TA1851.r1.4UG0038430, AeUmb.TA1851.r1.4UG0038530, AeUmb.TA1851.r1.4UG0038540, AeUmb.TA1851.r1.4UG0044710, AeUmb.TA1851.r1.4UG0044780, AeUmb.TA1851.r1.5UG0010230, AeUmb.TA1851.r1.5UG0010810, AeUmb.TA1851.r1.5UG0010920, AeUmb.TA1851.r1.5UG0018640, AeUmb.TA1851.r1.5UG0022310, AeUmb.TA1851.r1.5UG0025680, AeUmb.TA1851.r1.5UG0029250, AeUmb.TA1851.r1.5UG0031820, AeUmb.TA1851.r1.5UG0046930, AeUmb.TA1851.r1.6UG0001820, AeUmb.TA1851.r1.6UG0004530, AeUmb.TA1851.r1.6UG0012090, AeUmb.TA1851.r1.6UG0028940, AeUmb.TA1851.r1.6UG0029540, AeUmb.TA1851.r1.6UG0034890, AeUmb.TA1851.r1.6UG0035440, AeUmb.TA1851.r1.6UG0035450, AeUmb.TA1851.r1.6UG0036110, AeUmb.TA1851.r1.6UG0036380, AeUmb.TA1851.r1.6UG0041680, AeUmb.TA1851.r1.6UG0047740, AeUmb.TA1851.r1.6UG0048210, AeUmb.TA1851.r1.7UG0005500, AeUmb.TA1851.r1.7UG0007840, AeUmb.TA1851.r1.7UG0008700, AeUmb.TA1851.r1.7UG0009010, AeUmb.TA1851.r1.7UG0009090, AeUmb.TA1851.r1.7UG0014910, AeUmb.TA1851.r1.7UG0015170, AeUmb.TA1851.r1.7UG0015250, AeUmb.TA1851.r1.7UG0029050, AeUmb.TA1851.r1.7UG0034400, AeUmb.TA1851.r1.7UG0035590, AeUmb.TA1851.r1.7UG0036900, AeUmb.TA1851.r1.7UG0038260, AeUmb.TA1851.r1.7UG0038410, AeUmb.TA1851.r1.7UG0040540, AeUmb.TA1851.r1.7UG0042610, AeUmb.TA1851.r1.7UG0052830
Oryza sativa Japonica Group genes: CPK13, CPK5, RBOHE, RBOHF